Organism: Roseitalea porphyridii. Proteins placed by automatic annotation (unreviewed entries).

Sub-pathway: L-tryptophan from chorismate
Step 1 of 5: anthranilate synthase (EC 4.1.3.27). Genes: E0E05_13950 (A0A4P6V4V0)
  chorismate + L-glutamine = anthranilate + pyruvate + L-glutamate + H(+) [RHEA:21732]
Step 2 of 5: anthranilate phosphoribosyltransferase (EC 2.4.2.18). Genes: trpD (E0E05_09590, A0A4P6V2L0)
  N-(5-phospho-beta-D-ribosyl)anthranilate + diphosphate = 5-phospho-alpha-D-ribose 1-diphosphate + anthranilate [RHEA:11768]
Step 3 of 5: phosphoribosylanthranilate isomerase (EC 5.3.1.24). Genes: trpF (E0E05_01410, A0A4P6UVX8)
  N-(5-phospho-beta-D-ribosyl)anthranilate = 1-(2-carboxyphenylamino)-1-deoxy-D-ribulose 5-phosphate [RHEA:21540]
Step 4 of 5: indole-3-glycerol-phosphate synthase (EC 4.1.1.48). Genes: trpC (E0E05_09595, A0A4P6V0A6)
  1-(2-carboxyphenylamino)-1-deoxy-D-ribulose 5-phosphate + H(+) = (1S,2R)-1-C-(indol-3-yl)glycerol 3-phosphate + CO2 + H2O [RHEA:23476]
Step 5 of 5: tryptophan synthase (EC 4.2.1.20). Genes: trpA (E0E05_01430, A0A4P6UW54), trpB (E0E05_01415, A0A4V1A3J8)
  (1S,2R)-1-C-(indol-3-yl)glycerol 3-phosphate + L-serine = D-glyceraldehyde 3-phosphate + L-tryptophan + H2O [RHEA:10532]

Pathway: L-tryptophan biosynthesis (amino-acid biosynthesis) in Roseitalea porphyridii.
